LPS O-antigen biosynthesis in Acidihalobacter aeolianus

Class: Bacterial outer membrane biogenesis. Proteins placed by automatic annotation (unreviewed entries).

Member: dTDP-4-dehydrorhamnose reductase (EC 1.1.1.133). Genes: BJI67_10685 (A0A1D8K913)
  dTDP-beta-L-rhamnose + NADP(+) = dTDP-4-dehydro-beta-L-rhamnose + NADPH + H(+) [RHEA:21796]
